Organism: Swingsia samuiensis. Proteins placed by automatic annotation (unreviewed entries).

Sub-pathway: malonyl-CoA from acetyl-CoA
Step 1 of 1: biotin carboxylase (EC 6.3.4.14). Genes: accC (E3D00_07070, A0A4Y6ULY5)
  N(6)-biotinyl-L-lysyl-[protein] + hydrogencarbonate + ATP = N(6)-carboxybiotinyl-L-lysyl-[protein] + ADP + phosphate + H(+) [RHEA:13501]
Step 1 of 1: acetyl-CoA carboxytransferase (EC 2.1.3.15). Genes: accD (E3D00_03860, A0A4Y6UGU9), accA (E3D00_07970, A0A4Y6UN75)
  N(6)-carboxybiotinyl-L-lysyl-[protein] + acetyl-CoA = N(6)-biotinyl-L-lysyl-[protein] + malonyl-CoA [RHEA:54728]

Pathway: malonyl-CoA biosynthesis (lipid metabolism) in Swingsia samuiensis.
